# Naphthalene degradation - Streptomyces poriferorum
KEGG pathway spof00626
Organism: Streptomyces poriferorum (Prokaryotes > Bacteria > Actinomycetota > Streptomyces)
Projected from a reference pathway through KEGG orthologs, so not all of it need apply to this organism.
Class: Metabolism > Xenobiotics biodegradation and metabolism

Reactions
- 1-Hydroxymethylnaphthalene => 1-Naphthaldehyde. 1-Hydroxymethylnaphthalene + NAD+ <=> 1-Naphthaldehyde + NADH + H+ (R06917, EC 1.1.1.1). Catalysed by S-(hydroxymethyl)glutathione dehydrogenase / alcohol dehydrogenase: P8A21_07815, P8A21_11190; alcohol dehydrogenase, propanol-preferring: P8A21_01555.
- (2-Naphthyl)methanol => 2-Naphthaldehyde. (2-Naphthyl)methanol + NAD+ <=> 2-Naphthaldehyde + NADH + H+ (R06927, EC 1.1.1.1). Catalysed by S-(hydroxymethyl)glutathione dehydrogenase / alcohol dehydrogenase: P8A21_07815, P8A21_11190; alcohol dehydrogenase, propanol-preferring: P8A21_01555.
